Organism: Christiangramia echinicola. Proteins placed by automatic annotation (unreviewed entries).

Sub-pathway: CMP-3-deoxy-D-manno-octulosonate from 3-deoxy-D-manno-octulosonate and CTP
Step 1 of 1: 3-deoxy-manno-octulosonate cytidylyltransferase (EC 2.7.7.38). Genes: kdsB (SAMN04488552_2773, A0A1H1R6R6)
  3-deoxy-alpha-D-manno-oct-2-ulosonate + CTP = CMP-3-deoxy-beta-D-manno-octulosonate + diphosphate [RHEA:23448]

Pathway: CMP-3-deoxy-D-manno-octulosonate biosynthesis (nucleotide-sugar biosynthesis) in Christiangramia echinicola.
